Glyoxylate cycle in Enterobacter genomosp. O

Class: Carbohydrate metabolism. Proteins placed by automatic annotation (unreviewed entries).

Sub-pathway: (S)-malate from isocitrate
Step 2 of 2: malate synthase (EC 2.3.3.9). Genes: AWI28_08135 (A0A0X4EC66)
  glyoxylate + acetyl-CoA + H2O = (S)-malate + CoA + H(+) [RHEA:18181]
